Organism: Hordeum vulgare
Source: MapMan bin assignment (PLAZA 5.0)

Genes assigned to this bin (2):
- Horvu_MOREX_2H01G396800
- Horvu_MOREX_5H01G269600

MapMan bin: External stimuli response > light > UV-A/blue light > phototropin-mediated photoperception > phototropin photoreceptor
Identifier: 26.1.2.2.1
Parent bin: External stimuli response > light > UV-A/blue light > phototropin-mediated photoperception
